Sulfoquinovose metabolism - Candidatus Planktophila vernalis
KEGG pathway pvn00566
Organism: Candidatus Planktophila vernalis (Prokaryotes > Bacteria > Actinomycetota > Planktophila)
Genes are placed on KEGG's reference pathway by orthology. The organism may not use every step.

## Sulfoquinovose degradation, sulfoglycolytic Embden-Meyerhof pathway, beta-sulfoquinovose => (S)-DHPS (module M01049, partly present)
Step 1: 6-Sulfo-beta-D-quinovose => 6-Deoxy-6-sulfo-D-fructose. Reaction R10765. No gene is listed for this step.
Step 2: 6-Deoxy-6-sulfo-D-fructose => 6-Deoxy-6-sulfo-D-fructose 1-phosphate. ATP + 6-Deoxy-6-sulfo-D-fructose <=> ADP + 6-Deoxy-6-sulfo-D-fructose 1-phosphate (R10970, EC 2.7.1.184). Catalysed by sulfofructose kinase: A7sIIA15_00820.
Step 3: 6-Deoxy-6-sulfo-D-fructose 1-phosphate => (2S)-3-Sulfolactaldehyde. 6-Deoxy-6-sulfo-D-fructose 1-phosphate <=> Glycerone phosphate + (2S)-3-Sulfolactaldehyde (R10760, EC 4.1.2.57). Catalysed by sulfofructosephosphate aldolase: A7sIIA15_00825.
Step 4: (2S)-3-Sulfolactaldehyde => (2S)-2,3-Dihydroxypropane-1-sulfonate. Reaction R10719. No gene is listed for this step.

## Further reactions
  Links (S)-3-Sulfolactate and 3-Sulfopyruvate. (S)-3-Sulfolactate + NAD+ <=> 3-Sulfopyruvate + NADH + H+ (R05693, EC 1.1.1.310). Catalysed by (S)-sulfolactate dehydrogenase: A7sIIA15_00850.
  (2R)-3-Sulfolactate <=> 3-Sulfopyruvate. (2R)-3-Sulfolactate + NAD+ <=> 3-Sulfopyruvate + NADH + H+ (R07136, EC 1.1.1.37). Catalysed by malate dehydrogenase: A7sIIA15_05820.
  Links (2R)-3-Sulfolactate and 3-Sulfopyruvate. (2R)-3-Sulfolactate + NADP+ <=> 3-Sulfopyruvate + NADPH + H+ (R07137, EC 1.1.1.338). Catalysed by (2R)-3-sulfolactate dehydrogenase (NADP+): A7sIIA15_00855.
  Links (2R)-3-Sulfolactate and Pyruvate. (2R)-3-Sulfolactate <=> Pyruvate + HSO3- (R07633, EC 4.4.1.24). Catalysed by (2R)-sulfolactate sulfo-lyase subunit alpha: A7sIIA15_00840; (2R)-sulfolactate sulfo-lyase subunit beta: A7sIIA15_00845.
